Phytohormone action > ethylene > perception and signal transduction
Asparagus officinalis, MapMan bin assignment (PLAZA 5.0)

Identifier: 11.5.2
Parent bin: Phytohormone action > ethylene
Child terms with annotated genes: Phytohormone action > ethylene > perception and signal transduction > receptor protein (ETR/ERS) (4); Phytohormone action > ethylene > perception and signal transduction > receptor regulatory factor (RTE/RTH) (2); Phytohormone action > ethylene > perception and signal transduction > receptor regulatory factor (TRP1) (1); Phytohormone action > ethylene > perception and signal transduction > signal modulator (ARGOS) (1); Phytohormone action > ethylene > perception and signal transduction > signal transducer (EIN2) (1); Phytohormone action > ethylene > perception and signal transduction > EIN2-stabilizing factor (MHZ3) (1); Phytohormone action > ethylene > perception and signal transduction > signal transducer (EIN3/EIL) (8); Phytohormone action > ethylene > perception and signal transduction > EIN3-substrate-adaptor of SCF ubiquitin protein ligase complex (EBF) (4)

Phytohormone action > ethylene > perception and signal transduction > receptor protein (ETR/ERS) (4):
- evm.TU.AsparagusV1_04.1826.V1.1
- evm.TU.AsparagusV1_08.3275.V1.1
- evm.TU.AsparagusV1_02.2153.V1.1
- evm.TU.AsparagusV1_10.1483.V1.1

Phytohormone action > ethylene > perception and signal transduction > receptor regulatory factor (RTE/RTH) (2):
- evm.TU.AsparagusV1_08.505.V1.1
- evm.TU.AsparagusV1_03.2001.V1.1

Phytohormone action > ethylene > perception and signal transduction > receptor regulatory factor (TRP1) (1):
- evm.TU.AsparagusV1_08.3208.V1.1

Phytohormone action > ethylene > perception and signal transduction > signal modulator (ARGOS) (1):
evm.TU.AsparagusV1_Unassigned.239.V1.1

Phytohormone action > ethylene > perception and signal transduction > signal transducer (EIN2) (1):
- evm.TU.AsparagusV1_07.3409.V1.1

Phytohormone action > ethylene > perception and signal transduction > EIN2-stabilizing factor (MHZ3) (1):
- evm.TU.AsparagusV1_08.93.V1.1

Phytohormone action > ethylene > perception and signal transduction > signal transducer (EIN3/EIL) (8):
- evm.TU.AsparagusV1_01.3339.V1.1
- evm.TU.AsparagusV1_02.1250.V1.1
- evm.TU.AsparagusV1_03.177.V1.1
- evm.TU.AsparagusV1_03.178.V1.1
- evm.TU.AsparagusV1_03.180.V1.1
- evm.TU.AsparagusV1_07.1675.V1.1
- evm.TU.AsparagusV1_07.238.V1.1
- evm.TU.AsparagusV1_08.3245.V1.1

Phytohormone action > ethylene > perception and signal transduction > EIN3-substrate-adaptor of SCF ubiquitin protein ligase complex (EBF) (4):
evm.TU.AsparagusV1_01.2480.V1.1, evm.TU.AsparagusV1_08.39.V1.1, evm.TU.AsparagusV1_06.1136.V1.1, evm.TU.AsparagusV1_08.375.V1.1
